Organism: Sulfobacillus acidophilus TPY, genome GCA_000219855.1 (Clostridia); 6 of 12 orthologous groups of one pathway present.

- CpaB, Flp/Tad pilus assembly protein CpaB/RcpC (COG3745): TPY_2677 (AEJ40837.1, 261 aa), TPY_3072 (AEJ41230.1, 254 aa)
- CpaE, Flp/Tad pilus assembly ATPase CpaE/TadZ, contains N-terminal REC/TadZ_N domain (COG4963): TPY_3066 (AEJ41224.1, 395 aa)
- CpaF, Flp/Tad pilus assembly ATPase CpaF/TadA (COG4962): TPY_1003 (AEJ39193.1, 385 aa), TPY_2174 (AEJ40342.1, 202 aa), TPY_2655 (AEJ40815.1, 447 aa), TPY_2695 (AEJ40855.1, 427 aa), TPY_3070 (AEJ41228.1, 442 aa)
- Flp, Flp/Tad pilus pilin protein Flp (COG3847): TPY_3071 (AEJ41229.1, 59 aa)
- TadB, Flp/Tad pilus assembly platform protein TadB (COG4965): TPY_1001 (AEJ39192.1, 223 aa), TPY_2692 (AEJ40852.1, 272 aa), TPY_3069 (AEJ41227.1, 309 aa)
- TadC, Flp/Tad pilus assembly platform protein TadC (COG2064): TPY_3068 (AEJ41226.1, 309 aa)
Not found in this genome: CpaA (COG4960), CpaC (COG4964), RcpB (COG6008), TadD (COG5010), TadE (COG4961), TadF (COG6007)

Pathway or system: Flp/Tad pili.
